Endocytosis - Arvicola amphibius (Eurasian water vole)
KEGG pathway aamp04144
Organism: Arvicola amphibius (Eurasian water vole) (Eukaryotes > Animals > Mammals > Rodents)
Genes are placed on KEGG's reference pathway by orthology. The organism may not use every step.
Class: Cellular Processes > Transport and catabolism

Endocytosis is a mechanism for cells to remove ligands, nutrients, and plasma membrane (PM) proteins, and lipids from the cell surface, bringing them into the cell interior. Transmembrane proteins entering through clathrin-dependent endocytosis (CDE) have sequences in their cytoplasmic domains that bind to the APs (adaptor-related protein complexes) and enable their rapid removal from the PM. In addition to APs and clathrin, there are numerous accessory proteins including dynamin. Depending on the various proteins that enter the endosome membrane, these cargoes are sorted to distinct destinations. Some cargoes, such as nutrient receptors, are recycled back to the PM. Ubiquitylated membrane proteins, such as activated growth-factor receptors, are sorted into intraluminal vesicles and eventually end up in the lysosome lumen via multivesicular endosomes (MVEs). There are distinct mechanisms of clathrin-independent endocytosis (CIE) depending upon the cargo and the cell type.

Interactions and regulation (reference wiring, genes placed by orthology):
Tgfbr1/Tgfbr2 phosphorylates Smad2/Smad3.
The complex of Sh3kbp1 + Sh3gl3 group (Sh3gl3, Sh3gl2, Sh3gl1, Sh3glb1, Sh3glb2) + Cbl/Cblb binds Egfr group (Egfr, Pdgfra, Fgfr2, Fgfr3, Fgfr4, Igf1r, 119805744 [FGFR3], 119805838 [FGFR3], 119805841 [FGFR3], 119805848 [FGFR3], 119805908 [FGFR3], 119811014 [FGFR3], 119811259 [FGFR3]).
The complex of Epn3/Epn2/Epn1 + Eps15l1/Eps15 binds Egfr group.
The complex of Clta/Cltb/Cltc + Ap2a1 group (Ap2a1, Ap2a2, Ap2b1, Ap2m1, Ap2s1, 119804826 [AP2S1]) binds Ehd2.
Cbl group (Cbl, Cblb, Nedd4, Nedd4l, Mdm2, Traf6, Rnf41, Itch, Smurf2, Smurf1, Wwp1) ubiquitinates Egfr group.
The complex of Ldlrap1 + Dab2 binds Ldlr.
The complex of Grk1 group (Grk1, Grk2, Grk3, Grk4, Grk5, Grk6) + Arrb1/Arrb2 phosphorylates Cxcr4 group (Cxcr4, 119809618 [CCR5], 119821970 [CXCR1], 119821437 [CXCR2]).
Rhoa/119807840 [RHOA] binds Il2ra/Il2rb/Il2rg.
Src phosphorylates Cav1/Cav2/Cav3.
Ehd3 binds Rbsn.
Rbsn binds Rab4a and Ehd1/119812705 [EHD1].
Rab4a binds Rufy1/Rufy2.
Ehd1/119812705 [EHD1] binds Rab11fip5/Rab11fip1/Rab11fip2.
Rab11fip5/Rab11fip1/Rab11fip2 binds Rab11a/Rab11b.
Vps45 binds Rbsn.
Chmp5/121677352 [CHMP5] binds Vps4a/Vps4b.
Vps4a/Vps4b binds Vta1.
Chmp7 binds Chmp4b/Chmp4c.
Chmp4b/Chmp4c binds Pdcd6ip.
Chmp1a group (Chmp1a, Chmp1b, 119805517 [CHMP1], 119809223 [CHMP1], 119818732 [CHMP1]) binds the complex of Vps4a/Vps4b + Vta1 and Chmp2a/Chmp2b.
Hgs binds Stam/Stam2.
Mvb12a/Mvb12b binds Pdcd6ip.

Genes:
Chmp7 (119800021): charged multivesicular body protein 7 [K15053]
Hras (119800249): GTPase HRas isoform X1 [K02833]
Capza1 (119800716): F-actin-capping protein subunit alpha-1 [K10364]
Pip5k1a (119800725): phosphatidylinositol 4-phosphate 5-kinase type-1 alpha isoform X1 [K00889; EC 2.7.1.68]
Sh3glb1 (119800748): endophilin-B1 isoform X1 [K11248]
Actr2 (119800989): actin-related protein 2 [K17260]
Vps45 (119801308): vacuolar protein sorting-associated protein 45 [K12479]
Vps4a (119801774): vacuolar protein sorting-associated protein 4A [K12196]
Vps35 (119801992): vacuolar protein sorting-associated protein 35 [K18468]
Pard3 (119802077): partitioning defective 3 homolog isoform X1 [K04237]
Ist1 (119802124): IST1 homolog isoform X1 [K19476]
Rab4a (119802129): ras-related protein Rab-4A [K07879]
Pard6a (119802215): partitioning defective 6 homolog alpha isoform X1 [K06093]
Chmp1a (119802286): charged multivesicular body protein 1a [K12197]
Cyth2 (119802580): cytohesin-2 [K18441]
Ap2a1 (119802592): AP-2 complex subunit alpha-1 [K11824]
Igf1r (119802616): insulin-like growth factor 1 receptor [K05087; EC 2.7.10.1]
Sh3gl3 (119802669): endophilin-A3 isoform X1 [K11247]
Arrb1 (119802788): beta-arrestin-1 [K04439]
Tsg101 (119802842): tumor susceptibility gene 101 protein [K12183]
Agap2 (119803316): arf-GAP with GTPase, ANK repeat and PH domain-containing protein 2 isoform X1 [K17848]
Eea1 (119803324): early endosome antigen 1 isoform X1 [K12478]
Kif5a (119803441): kinesin heavy chain isoform X1 [K10396; EC 5.6.1.3]
Rab5b (119803471): ras-related protein Rab-5B [K07888]
Mdm2 (119803501): E3 ubiquitin-protein ligase Mdm2 [K06643; EC 2.3.2.27]
Washc4 (119803523): WASH complex subunit 4 [K18465]
Rnf41 (119803592): E3 ubiquitin-protein ligase NRDP1 isoform X1 [K11981; EC 2.3.2.27]
Washc3 (119803597): WASH complex subunit 3 isoform X1 [K18463]
119804597: ADP-ribosylation factor 1/2 [K07937]
Snx12 (119804712): sorting nexin-12 [K17918]
Sh3kbp1 (119804732): SH3 domain-containing kinase-binding protein 1 isoform X1 [K12470]
119804826: AP-2 complex subunit sigma-1 [K11827]
Il2rg (119804964): cytokine receptor common subunit gamma [K05070]
Iqsec2 (119805111): IQ motif and SEC7 domain-containing protein 2 isoform X1 [K12495]
119805125: actin related protein 2/3 complex, subunit 1A/1B [K05757]
119805480: actin related protein 2/3 complex, subunit 3 [K05756]
119805517: charged multivesicular body protein 1 [K12197]
119805744: fibroblast growth factor receptor 3 [K05094; EC 2.7.10.1]
119805838: fibroblast growth factor receptor 3 [K05094; EC 2.7.10.1]
119805841: fibroblast growth factor receptor 3 [K05094; EC 2.7.10.1]
119805848: fibroblast growth factor receptor 3 [K05094; EC 2.7.10.1]
119805908: fibroblast growth factor receptor 3 [K05094; EC 2.7.10.1]
Washc2c (119806395): WASH complex subunit 2C isoform X1 [K18462]
119806427: cell division control protein 42 homolog [K04393]
Wasl (119806505): neural Wiskott-Aldrich syndrome protein isoform X1 [K23612]
Ehd3 (119806589): EH domain-containing protein 3 [K12476]
Arpc4 (119806617): actin-related protein 2/3 complex subunit 4 [K05755]
Iqsec1 (119806695): IQ motif and SEC7 domain-containing protein 1 isoform X1 [K12495]
Stambp (119806893): STAM-binding protein isoform X1 [K11866; EC 3.4.19.12]
Pdgfra (119807129): platelet-derived growth factor receptor alpha [K04363; EC 2.7.10.1]
Rbsn (119807431): rabenosyn-5 [K12481]
Rab7a (119807472): ras-related protein Rab-7a [K07897; EC 3.6.5.2]
Cav2 (119807487): caveolin-2 [K12958]
Cav1 (119807503): caveolin-1 [K06278]
Asap2 (119807550): arf-GAP with SH3 domain, ANK repeat and PH domain-containing protein 2 isoform X1 [K12488]
Arf5 (119807639): ADP-ribosylation factor 5 [K07940]
Rab10 (119807794): ras-related protein Rab-10 [K07903]
Actr3b (119807836): actin-related protein 3B [K18584]
119807840: Ras homolog gene family, member A [K04513]
Iqsec3 (119807940): IQ motif and SEC7 domain-containing protein 3 isoform X1 [K12495]
Capza2 (119807943): F-actin-capping protein subunit alpha-2 [K10364]
Wipf3 (119808051): WAS/WASL-interacting protein family member 3 isoform X1 [K19475]
119808171: heat shock cognate 71 kDa protein-like [K03283]
Cav3 (119808233): caveolin-3 [K12959]
Agap3 (119808246): arf-GAP with GTPase, ANK repeat and PH domain-containing protein 3 isoform X1 [K12491]
119808362: charged multivesicular body protein 3 [K12193]
Rab11fip5 (119808460): rab11 family-interacting protein 5 isoform X1 [K12484]
Capza3 (119808495): F-actin-capping protein subunit alpha-3 [K10364]
Nedd4 (119808700): E3 ubiquitin-protein ligase NEDD4 isoform X1 [K10591; EC 2.3.2.26]
Grk4 (119808870): G protein-coupled receptor kinase 4 isoform X1 [K08291; EC 2.7.11.16]
Vps26b (119808883): vacuolar protein sorting-associated protein 26B [K18466]
Arap1 (119808893): arf-GAP with Rho-GAP domain, ANK repeat and PH domain-containing protein 1 isoform X1 [K18439]
Ldlr (119809008): low-density lipoprotein receptor [K12473]
Zfyve16 (119809060): zinc finger FYVE domain-containing protein 16 [K04679]
Pdcd6ip (119809114): programmed cell death 6-interacting protein [K12200]
Hspa8 (119809148): heat shock cognate 71 kDa protein [K03283]
119809223: charged multivesicular body protein 1 [K12197]
Spg21 (119809519): maspardin [K19367]
Rab11a (119809549): ras-related protein Rab-11A [K07904]
Snx1 (119809572): sorting nexin-1 [K17917]
119809618: C-C chemokine receptor type 5 [K04180]
Cbl (119809631): E3 ubiquitin-protein ligase CBL isoform X1 [K04707; EC 2.3.2.27]
Dab2 (119809638): disabled homolog 2 isoform X1 [K12475]
Pml (119809756): protein PML isoform X1 [K10054; EC 2.3.2.-]
Smad3 (119809845): mothers against decapentaplegic homolog 3 [K23605]
Tgfbr2 (119810460): TGF-beta receptor type-2 isoform X1 [K04388; EC 2.7.11.30]
Rhoa (119810493): transforming protein RhoA [K04513]
119810555: Ras-related protein Rab-7A [K07897; EC 3.6.5.2]
Dnm2 (119810835): dynamin-2 isoform X1 [K23484; EC 3.6.5.5]
119811014: fibroblast growth factor receptor 3 [K05094; EC 2.7.10.1]
Gbf1 (119811148): Golgi-specific brefeldin A-resistance guanine nucleotide exchange factor 1 isoform X1 [K18443]
Eps15l1 (119811165): epidermal growth factor receptor substrate 15-like 1 isoform X1 [K12472]
Ap2b1 (119811183): AP-2 complex subunit beta isoform X1 [K11825]
Arf1 (119811219): ADP-ribosylation factor 1 [K07937]
Psd3 (119811224): PH and SEC7 domain-containing protein 3 isoform X1 [K12494]
119811259: fibroblast growth factor receptor 3 [K05094; EC 2.7.10.1]
Cltc (119811294): clathrin heavy chain 1 [K04646]
Vps37a (119811681): vacuolar protein sorting-associated protein 37A isoform X1 [K12185]
Snf8 (119811931): vacuolar-sorting protein SNF8 [K12188]
Wipf2 (119811959): WAS/WASL-interacting protein family member 2 [K19475]
Acap1 (119812052): arf-GAP with coiled-coil, ANK repeat and PH domain-containing protein 1 [K12489]
Fgfr3 (119812129): fibroblast growth factor receptor 3 isoform X1 [K05094; EC 2.7.10.1]
Cyth1 (119812149): cytohesin-1 isoform X1 [K18441]
Rab11fip4 (119812232): rab11 family-interacting protein 4 isoform X1 [K12485]
Vps25 (119812237): vacuolar protein-sorting-associated protein 25 [K12189]
119812272: ADP-ribosylation factor 1/2 [K07937]
Egfr (119812357): epidermal growth factor receptor isoform X1 [K04361; EC 2.7.10.1]
Grk5 (119812381): G protein-coupled receptor kinase 5 isoform X1 [K08291; EC 2.7.11.16]
Git1 (119812447): ARF GTPase-activating protein GIT1 isoform X2 [K05737]
Ap2a2 (119812496): AP-2 complex subunit alpha-2 isoform X1 [K11824]
Mvb12a (119812528): multivesicular body subunit 12A [K12186]
Chmp6 (119812536): charged multivesicular body protein 6 [K12195]
Rufy1 (119812576): RUN and FYVE domain-containing protein 1 [K12482]
Grk1 (119812646): rhodopsin kinase GRK1 [K00909; EC 2.7.11.14]
119812705: EH domain-containing protein 1 [K12483]
Smurf2 (119812787): E3 ubiquitin-protein ligase SMURF2 [K04678; EC 2.3.2.26]
Rabep1 (119812799): rab GTPase-binding effector protein 1 [K12480]
Epn3 (119812815): epsin-3 isoform X1 [K12471]
Rab5c (119812846): ras-related protein Rab-5C [K07889]
Arrb2 (119812847): beta-arrestin-2 isoform X1 [K04439]
Rab11fip3 (119812894): rab11 family-interacting protein 3 isoform X1 [K12485]
Pld2 (119812918): phospholipase D2 [K01115; EC 3.1.4.4]
Epn2 (119812959): LOW QUALITY PROTEIN: epsin-2 [K12471]
Rab11fip1 (119813031): rab11 family-interacting protein 1 isoform X1 [K12484]
Vps36 (119813139): vacuolar protein-sorting-associated protein 36 [K12190]
Arap2 (119813312): arf-GAP with Rho-GAP domain, ANK repeat and PH domain-containing protein 2 [K18440]
Rab8a (119813322): ras-related protein Rab-8A [K07901]
Hgs (119813698): hepatocyte growth factor-regulated tyrosine kinase substrate isoform X1 [K12182]
Itch (119814200): E3 ubiquitin-protein ligase Itchy homolog [K05632; EC 2.3.2.26]
Arfgef2 (119814204): brefeldin A-inhibited guanine nucleotide-exchange protein 2 isoform X1 [K18442]
Nedd4l (119814239): E3 ubiquitin-protein ligase NEDD4-like isoform X1 [K13305; EC 2.3.2.26]
Src (119814345): proto-oncogene tyrosine-protein kinase Src [K05704; EC 2.7.10.2]
Snx5 (119814500): sorting nexin-5 [K17920]
Ehd4 (119814507): EH domain-containing protein 4 [K12477]
Chmp4b (119814567): charged multivesicular body protein 4b [K12194]
Smad2 (119814613): mothers against decapentaplegic homolog 2 [K04500]
Arap3 (119814639): arf-GAP with Rho-GAP domain, ANK repeat and PH domain-containing protein 3 isoform X1 [K12490]
Chmp1b (119814677): charged multivesicular body protein 1b [K12197]
Bin1 (119814780): myc box-dependent-interacting protein 1 isoform X1 [K12562]
Traf6 (119814858): TNF receptor-associated factor 6 [K03175; EC 2.3.2.27]
Pard6g (119814892): partitioning defective 6 homolog gamma [K06093]
Snx2 (119814905): sorting nexin-2 isoform X1 [K17917]
Psd2 (119814979): PH and SEC7 domain-containing protein 2 isoform X1 [K12494]
Arfgap1 (119815058): ADP-ribosylation factor GTPase-activating protein 1 isoform X1 [K12492]
Usp8 (119815093): ubiquitin carboxyl-terminal hydrolase 8 [K11839; EC 3.4.19.12]
119815289: actin related protein 2/3 complex, subunit 1A/1B [K05757]
Rab22a (119815408): ras-related protein Rab-22A isoform X1 [K07891]
Pard6b (119815544): partitioning defective 6 homolog beta [K06093]
Arfgap2 (119815852): ADP-ribosylation factor GTPase-activating protein 2 isoform X1 [K12493]
119816023: heat shock cognate 71 kDa protein-like [K03283]
Zfyve9 (119816116): zinc finger FYVE domain-containing protein 9 isoform X1 [K04679]
Kif5b (119816354): kinesin-1 heavy chain isoform X1 [K10396; EC 5.6.1.3]
Fgfr4 (119816377): fibroblast growth factor receptor 4 [K05095; EC 2.7.10.1]
Stam (119816429): signal transducing adapter molecule 1 [K04705]
Vps37c (119816432): vacuolar protein sorting-associated protein 37C [K12185]
Ldlrap1 (119816447): low density lipoprotein receptor adapter protein 1 [K12474]
Cdc42 (119816496): cell division control protein 42 homolog [K04393]
Prkcz (119816609): protein kinase C zeta type [K18952; EC 2.7.11.13]
Capzb (119816782): F-actin-capping protein subunit beta [K10365]
Cltb (119816795): clathrin light chain B [K04645]
Grk6 (119816894): G protein-coupled receptor kinase 6 isoform X1 [K08291; EC 2.7.11.16]
Eps15 (119816909): epidermal growth factor receptor substrate 15 isoform X1 [K12472]
Amph (119816972): amphiphysin isoform X1 [K12562]
Rab11b (119817013): ras-related protein Rab-11B [K07905]
Smap2 (119817045): stromal membrane-associated protein 2 isoform X1 [K12486]
Il2ra (119817084): interleukin-2 receptor subunit alpha [K05068]
Sh3gl2 (119817431): endophilin-A1 [K11247]
Asap3 (119817472): arf-GAP with SH3 domain, ANK repeat and PH domain-containing protein 3 [K12488]
Dnajc6 (119817478): putative tyrosine-protein phosphatase auxilin [K09526]
Acap3 (119817488): arf-GAP with coiled-coil, ANK repeat and PH domain-containing protein 3 [K12489]
Rab11fip2 (119817726): rab11 family-interacting protein 2 isoform X1 [K12484]
119818349: charged multivesicular body protein 3 [K12193]
119818732: charged multivesicular body protein 1 [K12197]
Psd4 (119818843): PH and SEC7 domain-containing protein 4 [K12494]
Sh3glb2 (119818931): endophilin-B2 [K21269]
Snx6 (119818957): sorting nexin-6 [K17920]
119819073: folate receptor [K13649]
Arf6 (119819154): ADP-ribosylation factor 6 [K07941]
Dnm1 (119819383): dynamin-1 isoform X1 [K01528; EC 3.6.5.5]
Stam2 (119819483): signal transducing adapter molecule 2 [K04705]
Kif5c (119819571): kinesin heavy chain [K10396; EC 5.6.1.3]
Mvb12b (119819580): multivesicular body subunit 12B isoform X1 [K12186]
Arpc5l (119819611): actin-related protein 2/3 complex subunit 5-like protein [K05754]
Wipf1 (119819629): WAS/WASL-interacting protein family member 1 [K19475]
Pip5kl1 (119819754): LOW QUALITY PROTEIN: phosphatidylinositol 4-phosphate 5-kinase-like protein 1 [K13712; EC 2.7.1.68]
Pip5k1b (119820241): phosphatidylinositol 4-phosphate 5-kinase type-1 beta [K00889; EC 2.7.1.68]
Igf2r (119820331): cation-independent mannose-6-phosphate receptor [K06564]
Chmp2a (119820471): charged multivesicular body protein 2a [K12191]
Zfyve27 (119820481): protrudin isoform X1 [K19368]
Rab31 (119820679): ras-related protein Rab-31 [K07891]
Agap1 (119820692): LOW QUALITY PROTEIN: arf-GAP with GTPase, ANK repeat and PH domain-containing protein 1 [K12491]
Ehd2 (119820742): EH domain-containing protein 2 [K12469]
Arpc2 (119820838): actin-related protein 2/3 complex subunit 2 [K05758]
Epn1 (119820885): epsin-1 [K12471]
Snx3 (119821258): sorting nexin-3 [K17918]
Washc1 (119821269): WASH complex subunit 1 isoform X1 [K18461]
Vta1 (119821366): vacuolar protein sorting-associated protein VTA1 homolog isoform X1 [K12199]
119821437: C-X-C chemokine receptor type 2 [K05050]
Ap2s1 (119821671): AP-2 complex subunit sigma [K11827]
119821970: C-X-C chemokine receptor type 1 [K04175]
Rufy2 (119822242): RUN and FYVE domain-containing protein 2 isoform X1 [K12482]
119822313: MHC class I antigen [K06751]
119822317: MHC class I antigen [K06751]
119822318: MHC class I antigen [K06751]
119822319: MHC class I antigen [K06751]
119822320: MHC class I antigen [K06751]
119822321: MHC class I antigen [K06751]
Rab5a (119822397): ras-related protein Rab-5A [K07887]
119822472: heat shock 70 kDa protein 1A [K03283]
119822473: heat shock 70 kDa protein 1-like [K03283]
119822478: heat shock 70 kDa protein 1A [K03283]
119822485: MHC class I antigen [K06751]
119822487: MHC class I antigen [K06751]
119822489: MHC class I antigen [K06751]
Ehd1 (119822612): EH domain-containing protein 1 [K12483]
119822615: MHC class I antigen [K06751]
119822617: MHC class I antigen [K06751]
Washc5 (119822619): WASH complex subunit 5 [K18464]
Pip5k1c (119822667): phosphatidylinositol 4-phosphate 5-kinase type-1 gamma [K00889; EC 2.7.1.68]
119822758: heat shock cognate 71 kDa protein-like [K03283]
Vps28 (119822825): vacuolar protein sorting-associated protein 28 homolog [K12184]
Asap1 (119823002): LOW QUALITY PROTEIN: arf-GAP with SH3 domain, ANK repeat and PH domain-containing protein 1 [K12488]
Il2rb (119823009): interleukin-2 receptor subunit beta [K05069]
Vps26a (119823053): vacuolar protein sorting-associated protein 26A [K18466]
Smap1 (119823292): stromal membrane-associated protein 1 isoform X1 [K12486]
119823305: MHC class I antigen [K06751]
Arfgap3 (119823321): ADP-ribosylation factor GTPase-activating protein 3 isoform X1 [K12493]
Cyth4 (119823480): cytohesin-4 isoform X1 [K18441]
Arf3 (119823669): ADP-ribosylation factor 3 [K07938]
119823809: MHC class I antigen [K06751]
119823810: MHC class I antigen [K06751]
119823811: MHC class I antigen [K06751]
119823812: MHC class I antigen [K06751]
Psd (119823911): PH and SEC7 domain-containing protein 1 isoform X1 [K12494]
Cyth3 (119824553): cytohesin-3 isoform X1 [K18441]
Git2 (119824567): ARF GTPase-activating protein GIT2 isoform X1 [K12487]
Cblb (119824571): E3 ubiquitin-protein ligase CBL-B isoform X1 [K22517; EC 2.3.2.27]
Acap2 (119824688): arf-GAP with coiled-coil, ANK repeat and PH domain-containing protein 2 isoform X1 [K12489]
Arpc1b (119824722): actin-related protein 2/3 complex subunit 1B [K05757]
Tfrc (119824741): transferrin receptor protein 1 isoform X1 [K06503]
Snx4 (119824742): sorting nexin-4 [K17919]
Smurf1 (119824777): E3 ubiquitin-protein ligase SMURF1 isoform X1 [K04678; EC 2.3.2.26]
Grk2 (119824874): LOW QUALITY PROTEIN: beta-adrenergic receptor kinase 1 [K00910; EC 2.7.11.15]
Vps37d (119824878): vacuolar protein sorting-associated protein 37D [K12185]
Chmp2b (119824939): charged multivesicular body protein 2b [K12192]
Arpc1a (119825040): actin-related protein 2/3 complex subunit 1A [K05757]
Vps29 (119825239): vacuolar protein sorting-associated protein 29 isoform X1 [K18467]
Vps37b (119825409): vacuolar protein sorting-associated protein 37B [K12185]
Grk3 (119825427): beta-adrenergic receptor kinase 2 isoform X1 [K00910; EC 2.7.11.15]
Rab35 (119825479): ras-related protein Rab-35 isoform X1 [K07876]
Ap2m1 (119825540): AP-2 complex subunit mu [K11826]
Arpc3 (119825591): actin-related protein 2/3 complex subunit 3 [K05756]
Pld1 (119825970): phospholipase D1 isoform X1 [K01115; EC 3.1.4.4]
Wwp1 (119826118): NEDD4-like E3 ubiquitin-protein ligase WWP1 isoform X1 [K05633; EC 2.3.2.26]
Arfgef1 (119826197): brefeldin A-inhibited guanine nucleotide-exchange protein 1 [K18442]
Tgfbr1 (119826264): TGF-beta receptor type-1 isoform X1 [K04674; EC 2.7.11.30]
Spart (119826294): spartin isoform X1 [K19366]
Clta (119826320): clathrin light chain A [K04644]
119826334: heat shock cognate 71 kDa protein-like [K03283]
Chmp4c (119826574): charged multivesicular body protein 4c [K24782]
Prkci (119826655): protein kinase C iota type [K06069; EC 2.7.11.13]
Sh3gl1 (119826660): endophilin-A2 [K11247]
119826661: ESCRT-II complex subunit VPS36 [K12190]
Chmp5 (119826820): charged multivesicular body protein 5 [K12198]
Hspa6 (119827066): LOW QUALITY PROTEIN: heat shock 70 kDa protein 6 [K03283]
119827170: folate receptor [K13649]
Dnm3 (119827541): dynamin-3 isoform X1 [K01528; EC 3.6.5.5]
Actr3 (119827552): actin-related protein 3 [K18584]
Arf4 (119827599): ADP-ribosylation factor 4 [K07939]
Vps4b (119827608): vacuolar protein sorting-associated protein 4B isoform X1 [K12196]
Cxcr4 (119827638): C-X-C chemokine receptor type 4 [K04189]
Fgfr2 (119827742): fibroblast growth factor receptor 2 isoform X1 [K05093; EC 2.7.10.1]
Snx32 (119828015): sorting nexin-32 isoform X1 [K17920]
Arpc5 (119828102): actin-related protein 2/3 complex subunit 5 [K05754]
121677352: charged multivesicular body protein 5 [K12198]

Compounds on the reference map, across all species:
GDP; GTP; 1-Phosphatidyl-1D-myo-inositol 3-phosphate; 1-Phosphatidyl-D-myo-inositol 4,5-bisphosphate; Phosphatidylinositol-3,4,5-trisphosphate; 1-Phosphatidyl-1D-myo-inositol 3,5-bisphosphate

Related pathways:
Cytokine-cytokine receptor interaction; Phosphatidylinositol signaling system; SNARE interactions in vesicular transport; Lysosome; TGF-beta signaling pathway
